Organism: Burkholderia cepacia GG4
Category: Metabolite Pathway / Metabolic
Propagated by homology from SMP0000848

Description
The CoA biosynthesis requires compounds from two other pathways: aspartate metabolism and valine biosynthesis. It requires a Beta-Alanine and R-pantoate. The compound (R)-pantoate is generated in two reactions, as shown by the interaction of alpha-ketoisovaleric acid, 5,10 methylene-THF and water through a 3-methyl-2-oxobutanoate hydroxymethyltransferase resulting in a tetrahydrofolic acid and a 2-dehydropantoate. 2-dehydropantoate interacts with hydrogen through a NADPH driven acetohydroxy acid isomeroreductase resulting in the release of NADP and R-pantoate. On the other hand L-aspartic acid interacts with a hydrogen ion and gets decarboxylated through an Aspartate 1- decarboxylase resulting in a carbon dioxide and a Beta-alanine. Beta-alanine and R-pantoate interact with an ATP driven pantothenate synthetase resulting in pyrophosphate, AMP, hydrogen ion and pantothenic acid. Pantothenic acid is phosphorylated through a ATP-driven pantothenate kinase resulting in a ADP, a hydrogen ion and D-4'-Phosphopantothenate. The latter interacts with a CTP and a L-cysteine resulting in a fused 4'phosphopantothenoylcysteine decarboxylase and phosphopantothenoylcysteine synthetase resulting in a hydrogen ion, a pyrophosphate, a CMP and 4-phosphopantothenoylcysteine. The latter compound interacts with a hydrogen ion through a fused 4'-phosphopantothenoylcysteine decarboxylase and phosphopantothenoylcysteine synthetase resulting in the release of carbon dioxide and 4-phosphopantetheine. 4-phosphopantetheine reacts with ATP, hydrogen ion and an phosphopantetheine adenylyltransferase resulting in a release of pyrophosphate, and dephospho-CoA. Dephospho-CoA reacts with an ATP driven dephospho-CoA kinase resulting in a ADP , a hydrogen ion and a Coenzyme A. Dephospho-CoA also reacts with 2-(5''-triphosphoribosyl)-3'-dephosphocoenzyme-A synthase (citG) to form both adenine and 2'-(5-Triphosphoribosyl)-3'-dephospho-CoA. In this pathway, all enzymes are essential for the cell growth. Biosynthetic pathway for producing CoA is same for most organisms (with exception of differences in the functionality of involved enzymes). In plants, every step is catalyzed by monofunctional enzymes instead of biofunctional enzymes.

Compounds and other labels in the diagram
(R)-pantoate; 2'-(5-Triphosphoribosyl)-3'-dephospho-CoA; 2,3-Dihydroxyisovaleric acid; 2-dehydropantoate; 4'-phosphopantetheine; 4'-Phosphopantothenoylcysteine; 5,10-Methylene-THF; Adenine; Adenosine diphosphate; Adenosine monophosphate; Adenosine triphosphate; Aspartate; Carbon dioxide; Coenzyme A; Cytidine monophosphate; Cytidine triphosphate; D-4'-Phosphopantothenate; Dephospho-CoA; Hydrogen Ion; L-Aspartic acid; L-Cysteine; NADP; NADPH; Pantothenic acid; Pyrophosphate; Tetrahydrofolic acid; Water; α-Ketoisovaleric acid; β-Alanine

Reactions among these elements
1. 4'-phosphopantetheine + Adenosine triphosphate + Hydrogen Ion => Pyrophosphate + Dephospho-CoA; catalyst: phosphopantetheine adenylyltransferase
2. Dephospho-CoA + Adenosine triphosphate => Hydrogen Ion + Adenosine diphosphate + Coenzyme A; catalyst: dephospho-CoA kinase
3. L-Aspartic acid + Hydrogen Ion => Carbon dioxide + β-alanine; catalyst: aspartate 1-decarboxylase
4. β-Alanine + Adenosine triphosphate => Adenosine monophosphate + Pyrophosphate + Hydrogen Ion; catalyst: pantothenate synthetase
5. α-Ketoisovaleric acid + 5,10-Methylene-THF + Water => Tetrahydrofolic acid + 2-dehydropantoate; catalyst: 3-methyl-2-oxobutanoate hydroxymethyltransferase
6. 2-dehydropantoate + NADPH + Hydrogen Ion => NADP + (R)-pantoate; catalyst: 2-dehydropantoate 2-reductase
7. β-Alanine + Adenosine triphosphate + (R)-pantoate => Adenosine monophosphate + Pyrophosphate + Hydrogen Ion + Pantothenic acid; catalyst: pantothenate synthetase

Pathway: Pantothenate and CoA Biosynthesis (SMP0318543, PW324211)